# Vang01g18900 targets

Organism: Vigna angularis
Source: PlantRegMap
Method: promoter motif matches that lie in conserved elements or pass the FunTFBS conservation filter

Targets with a functional binding site (FunTFBS) (184):
Vang0002ss00890 Vang0002ss01470 Vang0002ss01700 Vang0002ss02070 Vang0005s01100 Vang0005s01920 Vang0010ss01220 Vang0011ss00200 Vang0016ss00410 Vang0017s00950 Vang0017s01020 Vang0021ss00160 Vang0022ss02910 Vang0022ss03280 Vang0026ss00290 Vang0029ss00190 Vang0029ss00270 Vang0030ss00040 Vang0033ss00080 Vang0039ss01140 Vang0041ss00180 Vang0045ss01810 Vang0051s00250 Vang0053ss00090 Vang0057ss00450
Vang0057ss00750 Vang0057ss01500 Vang0063ss00530 Vang0069ss00300 Vang0076s00600 Vang0084s00070 Vang0103s00200 Vang0109s00010 Vang0112s00090 Vang0121s00260 Vang0134s00610 Vang0145s00550 Vang0156s00220 Vang0164s00030 Vang0172s00080 Vang0197s00210 Vang01g05210 Vang01g06510 Vang01g07340 Vang01g07670 Vang01g08300 Vang01g12530 Vang01g13760 Vang01g17900 Vang01g18370
Vang01g19200 Vang0205s00150 Vang0229s00360 Vang0236s00150 Vang0238s00210 Vang0250s00090 Vang0273s00200 Vang02g00590 Vang02g00670 Vang02g02420 Vang02g02580 Vang02g04770 Vang02g10260 Vang02g14330 Vang0364s00040 Vang0374s00150 Vang0393s00120 Vang03g00220 Vang03g03620 Vang03g05570 Vang03g05620 Vang03g06930 Vang03g08490 Vang03g09780 Vang03g09830
Vang03g13820 Vang03g15540 Vang03g16850 Vang0408s00010 Vang0460s00090 Vang04g01350 Vang04g03430 Vang04g04450 Vang04g05290 Vang04g05810 Vang04g06300 Vang04g08500 Vang04g11360 Vang04g11550 Vang04g12600 Vang04g13350 Vang04g13570 Vang04g13650 Vang04g15270 Vang04g15290 Vang04g16620 Vang04g16790 Vang0577s00030 Vang05g00420 Vang05g00990
Vang05g02890 Vang05g03750 Vang05g05400 Vang05g08720 Vang05g08880 Vang05g09390 Vang0620s00010 Vang0659s00040 Vang0672s00040 Vang06g00910 Vang06g01350 Vang06g03710 Vang06g03790 Vang06g04360 Vang06g04840 Vang06g05950 Vang06g06590 Vang06g07380 Vang06g07410 Vang06g07520 Vang06g12800 Vang06g14360 Vang06g15710 Vang06g15950 Vang06g16390
Vang06g16680 Vang06g16820 Vang06g17290 Vang06g20220 Vang06g25000 Vang06g25340 Vang06g25720 Vang0713s00020 Vang0733s00020 Vang0759s00020 Vang0776s00030 Vang07g00230 Vang07g00360 Vang07g01840 Vang07g02660 Vang07g03260 Vang07g03400 Vang07g03810 Vang07g04840 Vang07g07550 Vang07g08490 Vang0857s00050 Vang08g01380 Vang08g02270 Vang08g02430
Vang08g05410 Vang0900s00020 Vang0998s00030 Vang09g01060 Vang09g07080 Vang10g01780 Vang10g01980 Vang10g04530 Vang10g04570 Vang10g04600 Vang10g04670 Vang10g04760 Vang11g00580 Vang11g01380 Vang11g02830 Vang11g03010 Vang11g03110 Vang11g04670 Vang11g05010 Vang11g05020 Vang11g06650 Vang11g06850 Vang11g07040 Vang11g07200 Vang11g07450
Vang11g08960 Vang11g12570 Vang11g13400 Vang11g14990 Vang11g16480 Vang11g17260 Vang11g18540 Vang11g18590 Vang1340s00010

Targets with a motif in a conserved element (675):
Vang0002ss00290, Vang0002ss00310, Vang0002ss01100, Vang0002ss01160, Vang0002ss01270, Vang0002ss01800, Vang0002ss02220, Vang0004ss00050, Vang0004ss00290, Vang0004ss00580, Vang0004ss00670, Vang0004ss01060, Vang0005s00540, Vang0005s00920, Vang0005s01350, Vang0005s01440, Vang0010ss00150, Vang0010ss00430, Vang0010ss00750, Vang0010ss00850, Vang0010ss01040, Vang0010ss01280, Vang0010ss01620, Vang0010ss01690, Vang0010ss01970,
Vang0010ss02550, Vang0010ss02660, Vang0010ss02700, Vang0010ss02860, Vang0011ss00110, Vang0011ss00310, Vang0013ss00130, Vang0013ss00580, Vang0013ss00710, Vang0013ss00820, Vang0013ss00950, Vang0016ss00360, Vang0017s00100, Vang0017s00360, Vang0017s00920, Vang0017s01090, Vang0021ss00110, Vang0021ss01100, Vang0021ss01720, Vang0021ss01860, Vang0021ss01960, Vang0021ss02180, Vang0021ss02400, Vang0021ss02550, Vang0022ss00090,
Vang0022ss00620, Vang0022ss00960, Vang0022ss00990, Vang0022ss01590, Vang0022ss01940, Vang0022ss02490, Vang0022ss02560, Vang0022ss03030, Vang0022ss03610, Vang0022ss03680, Vang0022ss04420, Vang0022ss04500, Vang0027ss00630, Vang0027ss00780, Vang0027ss00790, Vang0027ss00840, Vang0029ss00060, Vang0029ss00180, Vang0029ss00290, Vang0030ss00030, Vang0030ss00180, Vang0030ss00300, Vang0030ss00320, Vang0032ss00820, Vang0032ss01360,
Vang0032ss01770, Vang0032ss01810, Vang0032ss02020, Vang0032ss02040, Vang0032ss02200, Vang0032ss02420, Vang0032ss02450, Vang0032ss02500, Vang0033ss00280, Vang0033ss01390, Vang0033ss01410, Vang0039ss00780, Vang0039ss01000, Vang0039ss01320, Vang0039ss01490, Vang0039ss01600, Vang0039ss01670, Vang0041ss00240, Vang0041ss00650, Vang0045ss00670, Vang0045ss00900, Vang0045ss01020, Vang0045ss01500, Vang0045ss01590, Vang0045ss01660,
Vang0045ss01720, Vang0051s00160, Vang0051s00400, Vang0051s00500, Vang0052ss00220, Vang0052ss00380, Vang0057s00310, Vang0057s00580, Vang0057ss00010, Vang0057ss00060, Vang0057ss00230, Vang0057ss00340, Vang0057ss00630, Vang0057ss01060, Vang0057ss01180, Vang0057ss01520, Vang0057ss02050, Vang0057ss02210, Vang0057ss02230, Vang0057ss02290, Vang0058ss00260, Vang0058ss00490, Vang0058ss00680, Vang0058ss00790, Vang0063ss00400,
Vang0064ss00010, Vang0064ss00540, Vang0064ss00680, Vang0065s00450, Vang0065ss00310, Vang0069ss00630, Vang0069ss00730, Vang0069ss00870, Vang0069ss01940, Vang0071ss00150, Vang0071ss00170, Vang0071ss00840, Vang0076s00020, Vang0076s00030, Vang0076s00520, Vang0084s00100, Vang0084s00250, Vang0084s00360, Vang0090s00360, Vang0090s00430, Vang0112s00170, Vang0112s00400, Vang0121s00710, Vang0126s00060, Vang0126s00090,
Vang0134s00630, Vang0145s00080, Vang0156s00250, Vang0156s00420, Vang0156s00520, Vang0156s00570, Vang0156s00590, Vang0159s00160, Vang0162s00240, Vang0164s00240, Vang0164s00290, Vang0171s00180, Vang0172s00030, Vang0172s00350, Vang0173s00150, Vang0174s00270, Vang0176s00290, Vang0176s00320, Vang0184s00040, Vang0184s00250, Vang0189s00140, Vang0196s00120, Vang0198s00300, Vang01g00510, Vang01g00550,
Vang01g01060, Vang01g03310, Vang01g03510, Vang01g03520, Vang01g04340, Vang01g04740, Vang01g05980, Vang01g06000, Vang01g06650, Vang01g07050, Vang01g07300, Vang01g07770, Vang01g08030, Vang01g08280, Vang01g08660, Vang01g08730, Vang01g08760, Vang01g09160, Vang01g09170, Vang01g09190, Vang01g09410, Vang01g09850, Vang01g10660, Vang01g11080, Vang01g11910,
Vang01g12820, Vang01g13240, Vang01g13500, Vang01g13530, Vang01g15540, Vang01g16440, Vang01g17030, Vang01g17560, Vang01g18220, Vang01g18980, Vang0200s00060, Vang0204s00120, Vang0238s00050, Vang0255s00110, Vang0256s00130, Vang0263s00020, Vang0263s00050, Vang0268s00320, Vang0268s00410, Vang0272s00260, Vang0273s00290, Vang0291s00050, Vang0293s00110, Vang02g00010, Vang02g00540,
Vang02g01220, Vang02g01880, Vang02g02350, Vang02g02660, Vang02g02970, Vang02g03050, Vang02g03620, Vang02g04240, Vang02g04820, Vang02g05310, Vang02g05580, Vang02g05600, Vang02g06430, Vang02g07780, Vang02g07900, Vang02g08370, Vang02g08460, Vang02g08510, Vang02g08700, Vang02g09840, Vang02g10040, Vang02g10480, Vang02g10530, Vang02g10850, Vang02g11510,
Vang02g13160, Vang02g13400, Vang02g13600, Vang02g14770, Vang02g15390, Vang02g15410, Vang02g15500, Vang02g15610, Vang02g15760, Vang0300s00020, Vang0300s00270, Vang0309s00230, Vang0309s00320, Vang0309s00330, Vang0319s00050, Vang0322s00140, Vang0335s00090, Vang0335s00140, Vang0336s00030, Vang0337s00240, Vang0351s00070, Vang0363s00120, Vang0364s00050, Vang0367s00030, Vang0372s00010,
Vang0387s00070, Vang03g00200, Vang03g00350, Vang03g00960, Vang03g02090, Vang03g02160, Vang03g02970, Vang03g03000, Vang03g03020, Vang03g03630, Vang03g03800, Vang03g03950, Vang03g03960, Vang03g04740, Vang03g04840, Vang03g05220, Vang03g05380, Vang03g05670, Vang03g05880, Vang03g06160, Vang03g06960, Vang03g07370, Vang03g07410, Vang03g07880, Vang03g07910,
Vang03g08610, Vang03g08700, Vang03g09390, Vang03g09400, Vang03g10170, Vang03g10620, Vang03g10720, Vang03g10810, Vang03g11330, Vang03g12600, Vang03g12630, Vang03g12740, Vang03g12930, Vang03g13230, Vang03g14100, Vang03g14450, Vang03g15350, Vang03g17440, Vang03g17750, Vang03g18090, Vang03g18100, Vang0408s00200, Vang0452s00100, Vang0470s00020, Vang0471s00050,
Vang04g00270, Vang04g00300, Vang04g00560, Vang04g01060, Vang04g01500, Vang04g01660, Vang04g01760, Vang04g01840, Vang04g02070, Vang04g02290, Vang04g02860, Vang04g03020, Vang04g03580, Vang04g04120, Vang04g04140, Vang04g04360, Vang04g05150, Vang04g05430, Vang04g05740, Vang04g05910, Vang04g05960, Vang04g05970, Vang04g06260, Vang04g06350, Vang04g06760,
Vang04g06940, Vang04g07220, Vang04g07930, Vang04g08350, Vang04g09350, Vang04g10310, Vang04g11750, Vang04g12790, Vang04g13290, Vang04g14000, Vang04g14330, Vang04g14420, Vang04g14980, Vang04g15000, Vang04g15320, Vang04g15520, Vang04g15940, Vang04g16470, Vang04g16660, Vang04g16670, Vang04g17950, Vang0535s00070, Vang0537s00070, Vang0557s00010, Vang0558s00050,
Vang0562s00070, Vang0570s00090, Vang0589s00030, Vang05g00120, Vang05g00480, Vang05g01000, Vang05g01480, Vang05g01540, Vang05g01870, Vang05g01900, Vang05g02020, Vang05g02130, Vang05g02330, Vang05g02490, Vang05g02780, Vang05g02850, Vang05g02960, Vang05g03120, Vang05g03190, Vang05g03220, Vang05g03350, Vang05g03440, Vang05g03830, Vang05g04070, Vang05g04090,
Vang05g04260, Vang05g04330, Vang05g05050, Vang05g05340, Vang05g05350, Vang05g05420, Vang05g05430, Vang05g05460, Vang05g05810, Vang05g05830, Vang05g05940, Vang05g06000, Vang05g06920, Vang05g07260, Vang05g07290, Vang05g07780, Vang05g07990, Vang05g08570, Vang05g09230, Vang05g09300, Vang05g09650, Vang05g09730, Vang05g10120, Vang05g10190, Vang05g10220,
Vang05g10640, Vang05g10770, Vang0605s00020, Vang0607s00060, Vang0607s00080, Vang0615s00090, Vang0627s00080, Vang0627s00090, Vang0643s00020, Vang0645s00010, Vang0647s00060, Vang0648s00030, Vang0654s00040, Vang0691s00050, Vang06g00420, Vang06g00440, Vang06g00750, Vang06g01140, Vang06g01160, Vang06g01200, Vang06g01580, Vang06g01710, Vang06g03180, Vang06g03220, Vang06g03280,
Vang06g03890, Vang06g03940, Vang06g04180, Vang06g04310, Vang06g04710, Vang06g04830, Vang06g05510, Vang06g05620, Vang06g05920, Vang06g06350, Vang06g06950, Vang06g07200, Vang06g07330, Vang06g07580, Vang06g08110, Vang06g08660, Vang06g08860, Vang06g09270, Vang06g09870, Vang06g09940, Vang06g10190, Vang06g12870, Vang06g13030, Vang06g13250, Vang06g13640,
Vang06g14330, Vang06g14550, Vang06g15020, Vang06g15190, Vang06g15530, Vang06g16100, Vang06g16250, Vang06g16470, Vang06g17590, Vang06g17730, Vang06g18070, Vang06g18120, Vang06g18140, Vang06g18340, Vang06g18370, Vang06g18880, Vang06g19020, Vang06g19610, Vang06g19910, Vang06g20110, Vang06g20650, Vang06g21140, Vang06g21190, Vang06g21210, Vang06g21600,
Vang06g21630, Vang06g22010, Vang06g22030, Vang06g22260, Vang06g22280, Vang06g22560, Vang06g22770, Vang06g23370, Vang06g24010, Vang06g24750, Vang06g24790, Vang06g24800, Vang06g25090, Vang06g25140, Vang06g25810, Vang06g26000, Vang0705s00070, Vang0774s00060, Vang0776s00060, Vang0798s00010, Vang07g01090, Vang07g01160, Vang07g01520, Vang07g01540, Vang07g01900,
Vang07g03500, Vang07g03890, Vang07g04130, Vang07g04300, Vang07g04340, Vang07g04540, Vang07g04730, Vang07g04850, Vang07g06440, Vang07g06870, Vang07g07110, Vang07g07390, Vang07g07880, Vang07g08520, Vang07g08580, Vang0857s00080, Vang0885s00040, Vang0897s00070, Vang08g00240, Vang08g00320, Vang08g00400, Vang08g00460, Vang08g01750, Vang08g01860, Vang08g02480,
Vang08g02520, Vang08g02800, Vang08g02840, Vang08g03810, Vang08g03840, Vang08g04570, Vang08g04610, Vang08g04970, Vang08g05300, Vang08g05950, Vang08g06020, Vang08g06700, Vang08g06790, Vang08g06980, Vang0900s00010, Vang0915s00020, Vang0922s00020, Vang0925s00020, Vang0930s00020, Vang0937s00020, Vang0958s00070, Vang09g00020, Vang09g00040, Vang09g00520, Vang09g00570,
Vang09g01090, Vang09g01360, Vang09g01890, Vang09g02470, Vang09g02490, Vang09g02650, Vang09g03070, Vang09g03410, Vang09g03470, Vang09g03530, Vang09g03550, Vang09g03920, Vang09g04480, Vang09g04810, Vang09g04950, Vang09g04990, Vang09g05350, Vang09g05700, Vang09g07290, Vang09g08380, Vang09g08460, Vang09g08640, Vang09g08820, Vang09g09100, Vang1019s00020,
Vang10g00060, Vang10g00140, Vang10g00290, Vang10g00460, Vang10g00870, Vang10g00880, Vang10g00960, Vang10g01710, Vang10g01910, Vang10g02350, Vang10g03370, Vang10g03400, Vang10g03870, Vang10g04000, Vang10g05020, Vang10g05360, Vang10g06270, Vang10g06570, Vang10g07260, Vang1163s00010, Vang11g00270, Vang11g00310, Vang11g01360, Vang11g01830, Vang11g01940,
Vang11g02060, Vang11g03420, Vang11g03870, Vang11g04500, Vang11g04530, Vang11g05710, Vang11g05820, Vang11g06000, Vang11g06130, Vang11g06200, Vang11g06480, Vang11g06680, Vang11g06780, Vang11g07010, Vang11g07140, Vang11g08240, Vang11g08310, Vang11g08500, Vang11g08660, Vang11g09010, Vang11g09230, Vang11g09400, Vang11g10120, Vang11g10290, Vang11g10670,
Vang11g10900, Vang11g11140, Vang11g11520, Vang11g11630, Vang11g12670, Vang11g12740, Vang11g12760, Vang11g13060, Vang11g13230, Vang11g13310, Vang11g13890, Vang11g14140, Vang11g14420, Vang11g15880, Vang11g16140, Vang11g16780, Vang11g16870, Vang11g16960, Vang11g17180, Vang11g17330, Vang11g17680, Vang11g17820, Vang11g18770, Vang1262s00010, Vang1347s00010
